Organism: Homo sapiens

Components:
1. BCHE (Cholinesterase, UniProt P06276)
2. PRIMA1 (Proline-rich membrane anchor 1, UniProt Q86XR5)
3. TTC9 (Tetratricopeptide repeat protein 9A, UniProt Q92623)

hu.MAP: huMAP3_15112.1
Evidence: machine learning method evidence used in automatic assertion (ECO:0008004)

Complex: Predicted complex BCHE-PRIMA1-TTC9
Complex Portal accession: CPX-21255